GDP-L-fucose biosynthesis via de novo pathway in Sphingobacterium gobiense

Class: Nucleotide-sugar biosynthesis. Proteins placed by automatic annotation (unreviewed entries).

Sub-pathway: GDP-L-fucose from GDP-alpha-D-mannose
Step 2 of 2: GDP-L-fucose synthase (EC 1.1.1.271). Genes: fcl (C5749_18830, A0A2S9JD06)
  GDP-beta-L-fucose + NADP(+) = GDP-4-dehydro-alpha-D-rhamnose + NADPH + H(+) [RHEA:18885]
